Organism: Scophthalmus maximus. Proteins placed by automatic annotation (unreviewed entries).

Other members. Genes: SMAX5B_006854 (A0A2U9AWK2), SMAX5B_006157 (A0A2U9BJX5), SMAX5B_021683 (A0A2U9C805)

Pathway: glycerol degradation via glycerol kinase pathway (polyol metabolism) in Scophthalmus maximus.
